MapMan bin: Photosynthesis > calvin cycle > ribulose-1,5-bisphosphat carboxylase/oxygenase (RuBisCo) activity > RuBisCo regulation > ATP-dependent activase (RCA)
Species: Solanum tuberosum
Database: MapMan bin assignment (PLAZA 5.0)
Identifier: 1.2.1.3.2
Parent bin: Photosynthesis > calvin cycle > ribulose-1,5-bisphosphat carboxylase/oxygenase (RuBisCo) activity > RuBisCo regulation

Genes assigned to this bin (2):
- LOC102590242 (ribulose bisphosphate carboxylase/oxygenase activase 1, chloroplastic-like)
- LOC102596435 (ribulose bisphosphate carboxylase/oxygenase activase, chloroplastic)
